Organism: Dyadobacter luteus. Proteins placed by automatic annotation (unreviewed entries).

Sub-pathway: L-tryptophan from chorismate
Step 2 of 5: anthranilate phosphoribosyltransferase (EC 2.4.2.18). Genes: trpD (DSL64_27455, A0A3D8Y302)
  N-(5-phospho-beta-D-ribosyl)anthranilate + diphosphate = 5-phospho-alpha-D-ribose 1-diphosphate + anthranilate [RHEA:11768]
Step 3 of 5: phosphoribosylanthranilate isomerase (EC 5.3.1.24). Genes: trpF (DSL64_27475, A0A3D8Y476)
  N-(5-phospho-beta-D-ribosyl)anthranilate = 1-(2-carboxyphenylamino)-1-deoxy-D-ribulose 5-phosphate [RHEA:21540]
Step 4 of 5: indole-3-glycerol-phosphate synthase (EC 4.1.1.48). Genes: trpC (DSL64_27470, A0A3D8Y2T8)
  1-(2-carboxyphenylamino)-1-deoxy-D-ribulose 5-phosphate + H(+) = (1S,2R)-1-C-(indol-3-yl)glycerol 3-phosphate + CO2 + H2O [RHEA:23476]
Step 5 of 5: tryptophan synthase (EC 4.2.1.20). Genes: trpA (DSL64_27495, A0A3D8Y2T4), trpB (DSL64_27480, A0A3D8Y642)
  (1S,2R)-1-C-(indol-3-yl)glycerol 3-phosphate + L-serine = D-glyceraldehyde 3-phosphate + L-tryptophan + H2O [RHEA:10532]

Pathway: L-tryptophan biosynthesis (amino-acid biosynthesis) in Dyadobacter luteus.
